# Protein biosynthesis > organelle translation machineries > translation initiation > methionyl-tRNA formyltransferase

Organism: Cyanidioschyzon merolae
Source: MapMan bin assignment (Mercator4 X4, Ensembl Plants 39)

Genes assigned to this bin (1):
- CYME_CMG198C (methionyl-tRNA formyltransferase)

Identifier: 17.6.3.1
Parent bin: Protein biosynthesis > organelle translation machineries > translation initiation
